Regulon: Pavir.J162000 targets (part 2 of 2)
Species: Panicum virgatum
Database: PlantRegMap
Method: promoter motif matches that lie in conserved elements or pass the FunTFBS conservation filter

Targets with a motif in a conserved element, continued:
Pavir.4NG039200 Pavir.7KG072500 Pavir.6KG136800 Pavir.9NG077100 Pavir.8KG330700 Pavir.2NG253300 Pavir.3NG305900 Pavir.3KG375100 Pavir.5KG630900 Pavir.9KG307700 Pavir.9NG154900 Pavir.5KG553500 Pavir.8KG350700 Pavir.7KG076600 Pavir.2NG126700 Pavir.6NG360300 Pavir.J267800 Pavir.2NG531500 Pavir.7NG230800 Pavir.9KG053000 Pavir.9KG125900 Pavir.3KG309700 Pavir.5NG404500 Pavir.7KG186700 Pavir.9NG681100
Pavir.1KG123500 Pavir.1KG523800 Pavir.J495500 Pavir.1NG425300 Pavir.1KG457700 Pavir.5KG140900 Pavir.5KG734500 Pavir.9KG146200 Pavir.8KG005800 Pavir.7NG047100 Pavir.9NG272100 Pavir.7NG343200 Pavir.7KG175900 Pavir.2KG397400 Pavir.4KG179200 Pavir.8NG019100 Pavir.6KG075000 Pavir.6KG025500 Pavir.9KG633600 Pavir.8NG124400 Pavir.6KG119300 Pavir.J266400 Pavir.9KG098300 Pavir.3KG572100 Pavir.5KG187600
Pavir.6KG104100 Pavir.2KG054400 Pavir.9KG198600 Pavir.7KG245700 Pavir.9NG052300 Pavir.1KG346500 Pavir.J024200 Pavir.9KG474100 Pavir.1NG140900 Pavir.2KG506700 Pavir.2NG452800 Pavir.J038100 Pavir.3NG286700 Pavir.4NG076600 Pavir.5KG244600 Pavir.2NG157500 Pavir.3KG358600 Pavir.J489700 Pavir.1NG565400 Pavir.9NG630200 Pavir.3NG079700 Pavir.9KG138600 Pavir.1KG402000 Pavir.4NG108600 Pavir.6KG082500
Pavir.8KG053600 Pavir.1KG264100 Pavir.5NG383000 Pavir.6KG346000 Pavir.8NG010200 Pavir.9NG078700 Pavir.2KG376800 Pavir.5KG411300 Pavir.6KG051600 Pavir.9NG382300 Pavir.5NG030200 Pavir.4NG331900 Pavir.4NG049100 Pavir.5KG061300 Pavir.9NG177300 Pavir.5NG644300 Pavir.5NG199100 Pavir.1KG027100 Pavir.2NG582700 Pavir.7NG142300 Pavir.J249400 Pavir.8NG100200 Pavir.2NG485800 Pavir.1NG178200 Pavir.5NG195100
Pavir.9NG027700 Pavir.4NG239600 Pavir.8NG169400 Pavir.6KG021100 Pavir.6NG097200 Pavir.2NG292200 Pavir.9NG826900 Pavir.3KG460000 Pavir.9NG840000 Pavir.4KG228500 Pavir.1KG083500 Pavir.9KG625300 Pavir.1NG332600 Pavir.9KG653500 Pavir.5KG337000 Pavir.3KG276600 Pavir.J532900 Pavir.9KG622000 Pavir.2KG101200 Pavir.3KG119400 Pavir.5NG644200 Pavir.8KG323300 Pavir.6KG067500 Pavir.5KG202600 Pavir.1KG476500
Pavir.4KG107600 Pavir.5NG075500 Pavir.5NG084900 Pavir.8KG386000 Pavir.6KG205600 Pavir.7KG354100 Pavir.5KG051500 Pavir.9NG834800 Pavir.9KG187600 Pavir.J401700 Pavir.8KG113100 Pavir.7NG120500 Pavir.6NG235800 Pavir.6NG111700 Pavir.J140700 Pavir.4KG005500 Pavir.5NG245100 Pavir.9KG024600 Pavir.1KG062700 Pavir.6KG269200 Pavir.1NG383100 Pavir.9KG566400 Pavir.9NG294400 Pavir.5KG023900 Pavir.1KG267700
Pavir.1KG434900 Pavir.9NG567200 Pavir.J379900 Pavir.1NG263100 Pavir.6NG247600 Pavir.9KG222100 Pavir.J425000 Pavir.1KG490100 Pavir.2KG534600 Pavir.7NG039600 Pavir.5KG604200 Pavir.6NG138400 Pavir.2KG488200 Pavir.5NG637700 Pavir.7NG214000 Pavir.9NG637300 Pavir.7KG306400 Pavir.2NG583000 Pavir.J503500 Pavir.9NG470100 Pavir.3NG222200 Pavir.5KG570700 Pavir.2KG386500 Pavir.2NG490200 Pavir.5KG181400
Pavir.2NG157300 Pavir.3KG457600 Pavir.5NG612700 Pavir.4KG154100 Pavir.9KG606800 Pavir.9NG027500 Pavir.5KG556400 Pavir.6NG316300 Pavir.7NG308900 Pavir.5NG364900 Pavir.3KG040100 Pavir.1NG465400 Pavir.9KG360400 Pavir.5NG028500 Pavir.9NG535300 Pavir.9KG137400 Pavir.5NG481600 Pavir.2KG063300 Pavir.J379200 Pavir.2KG335000 Pavir.2NG099500 Pavir.2NG264700 Pavir.5KG537900 Pavir.6NG046800 Pavir.8NG107800
Pavir.J435400 Pavir.4NG165100 Pavir.8KG025300 Pavir.9NG394700 Pavir.3NG026800 Pavir.J548300 Pavir.6KG307500 Pavir.1NG512200 Pavir.6NG035200 Pavir.J095300 Pavir.9KG311900 Pavir.3NG023200 Pavir.3KG484300 Pavir.1NG330800 Pavir.9NG518300 Pavir.7NG347500 Pavir.9KG000600 Pavir.5KG246900 Pavir.4NG132100 Pavir.5KG428500 Pavir.2KG083900 Pavir.9KG176200 Pavir.5KG205700 Pavir.4KG077000 Pavir.2NG070900
Pavir.5NG103300 Pavir.1KG037900 Pavir.5KG491900 Pavir.2NG485700 Pavir.9KG570100 Pavir.3KG458500 Pavir.1NG056200 Pavir.7NG199100 Pavir.9NG532300 Pavir.5KG669400 Pavir.5NG564700 Pavir.J488000 Pavir.2KG315800 Pavir.J504600 Pavir.9KG566500 Pavir.4NG316100 Pavir.2KG526200 Pavir.2KG350700 Pavir.J482900 Pavir.5NG286100 Pavir.1KG029800 Pavir.9KG567500 Pavir.6KG052200 Pavir.8NG092400 Pavir.J181800
Pavir.2NG550100 Pavir.6NG163100 Pavir.1KG002700 Pavir.6NG284300 Pavir.4NG240600 Pavir.J086300 Pavir.4NG245900 Pavir.7KG113500 Pavir.4NG267600 Pavir.7KG333500 Pavir.9NG610700 Pavir.4NG202800 Pavir.9KG470800 Pavir.5NG586800 Pavir.3NG225900 Pavir.5NG086300 Pavir.2KG481900 Pavir.9NG064600 Pavir.1NG476300 Pavir.6KG026700 Pavir.7NG282100 Pavir.J008900 Pavir.3NG056500 Pavir.5KG673400 Pavir.5NG386000
Pavir.9KG547300 Pavir.5KG222100 Pavir.1NG046300 Pavir.5NG406700 Pavir.7KG379700 Pavir.6NG365000 Pavir.J708400 Pavir.2KG162000 Pavir.5NG405600 Pavir.9NG573100 Pavir.7KG356900 Pavir.5KG722400 Pavir.9NG110300 Pavir.5KG154000 Pavir.4NG281500 Pavir.2NG212800 Pavir.5NG308500 Pavir.5NG013600 Pavir.5NG523700 Pavir.9NG150900 Pavir.4NG254300 Pavir.J642400 Pavir.9NG816400 Pavir.J403000 Pavir.9KG158900
Pavir.8KG395600 Pavir.1KG445800 Pavir.7KG004400 Pavir.2NG033100 Pavir.9NG628700 Pavir.9KG451200 Pavir.4KG411600 Pavir.1KG548200 Pavir.6KG205300 Pavir.9KG016000 Pavir.8KG289800 Pavir.4NG180100 Pavir.8NG253400 Pavir.5KG065500 Pavir.6KG052900 Pavir.5KG322600 Pavir.9NG146000 Pavir.8KG396300 Pavir.9NG514200 Pavir.6NG205200 Pavir.2KG279300 Pavir.1NG252400 Pavir.6NG033900 Pavir.1KG431500 Pavir.6KG336100
Pavir.2NG132100 Pavir.3KG280700 Pavir.J344600 Pavir.1NG297000 Pavir.6NG283600 Pavir.1NG032400 Pavir.3KG528200 Pavir.2NG483900 Pavir.6NG341700 Pavir.4KG179400 Pavir.2NG567500 Pavir.4KG338200 Pavir.9NG392700 Pavir.J096800 Pavir.1NG107100 Pavir.1NG490700 Pavir.6KG341400 Pavir.4KG018000 Pavir.1KG364400 Pavir.2KG385100 Pavir.3KG096200 Pavir.1KG050300 Pavir.6KG353100 Pavir.2NG619700 Pavir.9NG068300
Pavir.9KG521000 Pavir.6KG133600 Pavir.9KG246600 Pavir.9KG201400 Pavir.1NG279600 Pavir.7NG362600 Pavir.3KG139200 Pavir.8KG191600 Pavir.9KG564800 Pavir.2NG207400 Pavir.5NG032700 Pavir.2NG076200 Pavir.3KG034700 Pavir.3NG147500 Pavir.5NG395900 Pavir.9NG327300 Pavir.2NG239200 Pavir.2NG599500 Pavir.5KG603500 Pavir.9NG466300 Pavir.1KG504500 Pavir.2NG060000 Pavir.2KG359700 Pavir.9NG714400 Pavir.2KG456300
Pavir.7KG412600 Pavir.J266000 Pavir.1NG519800 Pavir.4KG192600 Pavir.7NG440500 Pavir.9NG405400 Pavir.3KG458300 Pavir.6NG137800 Pavir.J461500 Pavir.5NG195400 Pavir.4KG172900 Pavir.1KG305700 Pavir.9NG849500 Pavir.4NG028800 Pavir.1NG523300 Pavir.7NG173900 Pavir.1NG527000 Pavir.4NG015800 Pavir.9KG571200 Pavir.8KG016100 Pavir.2KG559800 Pavir.7NG074800 Pavir.3KG157000 Pavir.6NG327200 Pavir.2NG391700
Pavir.9KG312300 Pavir.4KG150000 Pavir.4NG087100 Pavir.1NG274100 Pavir.5KG052000 Pavir.2KG576700 Pavir.5NG108700 Pavir.J716700 Pavir.5NG154100 Pavir.6KG121000 Pavir.3KG495200 Pavir.9NG508500 Pavir.7KG267800 Pavir.6NG218300 Pavir.7KG200200 Pavir.1NG559100 Pavir.9KG044700 Pavir.3NG072700 Pavir.7NG190900 Pavir.3KG209800 Pavir.J353500 Pavir.5NG311600 Pavir.J504400 Pavir.1NG019000 Pavir.3KG104300
Pavir.2KG455700 Pavir.J435100 Pavir.9NG146100 Pavir.9KG589700 Pavir.9KG126000 Pavir.2NG644500 Pavir.3KG490300 Pavir.9KG056400 Pavir.J161000 Pavir.8KG080900 Pavir.6NG267900 Pavir.5NG263300 Pavir.5NG209900 Pavir.5NG424000 Pavir.6NG164800 Pavir.9NG368200 Pavir.7NG134900 Pavir.1NG408300 Pavir.5NG597200 Pavir.5KG725000 Pavir.1KG492700 Pavir.9KG026900 Pavir.5NG493300 Pavir.9KG222200 Pavir.9NG469200
Pavir.2NG302800 Pavir.9NG213200 Pavir.6NG238300 Pavir.1NG394700 Pavir.9NG619100 Pavir.9NG740500 Pavir.4KG152600 Pavir.3KG468900 Pavir.1KG100200 Pavir.9KG393400 Pavir.2NG429800 Pavir.9NG413300 Pavir.5KG272800 Pavir.1NG293000 Pavir.2NG264200 Pavir.2NG603500 Pavir.5NG603000 Pavir.9KG366100 Pavir.4NG020900 Pavir.6KG415000 Pavir.9NG254500 Pavir.2NG348200 Pavir.9KG394700 Pavir.4NG197800 Pavir.1KG094100
Pavir.7NG397000 Pavir.8NG209800 Pavir.2KG248800 Pavir.J295800 Pavir.3NG300300 Pavir.1KG540600 Pavir.5KG527500 Pavir.4KG362700 Pavir.6KG289200 Pavir.J687500 Pavir.5NG149900 Pavir.1KG433900 Pavir.1KG412700 Pavir.9NG315200 Pavir.8KG044600 Pavir.8KG010000 Pavir.7KG323200 Pavir.6KG223900 Pavir.9KG055400 Pavir.5NG132000 Pavir.4NG319300 Pavir.2NG155900 Pavir.9NG042000 Pavir.2KG383100 Pavir.6KG392000
Pavir.5KG315700 Pavir.1NG443500 Pavir.9KG635700 Pavir.3NG226500 Pavir.J207600 Pavir.5NG546300 Pavir.5NG153700 Pavir.4NG337400 Pavir.7KG355300 Pavir.3KG262100 Pavir.5KG539700 Pavir.2NG081400 Pavir.6KG069200 Pavir.7NG178000 Pavir.5NG027900 Pavir.1NG490600 Pavir.6KG287400 Pavir.1NG030900 Pavir.9NG580600 Pavir.6NG025600 Pavir.6NG250200 Pavir.5KG598400 Pavir.J535500 Pavir.5NG465200 Pavir.J587500
Pavir.9KG359200 Pavir.5KG291500 Pavir.3KG486600 Pavir.5KG690500 Pavir.3KG464800 Pavir.4KG087100 Pavir.5NG103200 Pavir.5KG768100 Pavir.2KG511600 Pavir.7KG146500 Pavir.7NG338400 Pavir.6NG342100 Pavir.9NG621100 Pavir.6KG374700 Pavir.2NG548800 Pavir.5KG426100 Pavir.1NG540900 Pavir.2NG144600 Pavir.5KG336600 Pavir.5NG191100 Pavir.3NG255100 Pavir.2KG497800 Pavir.J495600 Pavir.2NG111900 Pavir.2KG506500
Pavir.7KG424700 Pavir.3KG446800 Pavir.J304800 Pavir.9NG293300 Pavir.5KG692300 Pavir.3KG294800 Pavir.2KG356900 Pavir.J096000 Pavir.9NG533500 Pavir.5NG623800 Pavir.2NG500600 Pavir.6KG005900 Pavir.4KG068500 Pavir.2KG513600 Pavir.1KG373100 Pavir.9NG320400 Pavir.8NG125200 Pavir.5NG210500 Pavir.2KG566100 Pavir.1KG455500 Pavir.J482800 Pavir.9KG450700 Pavir.J495200 Pavir.5NG414600 Pavir.3NG040400
Pavir.9NG112900 Pavir.6KG326900 Pavir.6KG364400 Pavir.7NG246800 Pavir.9NG222700 Pavir.9NG513100 Pavir.9KG426200 Pavir.1NG526700 Pavir.9NG565300 Pavir.2KG507600 Pavir.2NG062500 Pavir.6NG235000 Pavir.1KG479700 Pavir.6NG011600 Pavir.6KG409900 Pavir.5NG557700 Pavir.9NG758600 Pavir.9KG178300 Pavir.2KG088500 Pavir.1KG040700 Pavir.1KG032200 Pavir.9KG635800 Pavir.4NG089200 Pavir.3KG281200 Pavir.7NG019800
Pavir.5NG344400 Pavir.7KG284100 Pavir.7NG103100 Pavir.4NG312600 Pavir.2NG647200 Pavir.7NG113400 Pavir.5KG341800 Pavir.4NG324400 Pavir.4KG309500 Pavir.2NG372000 Pavir.8KG143000 Pavir.5KG031600 Pavir.3KG338100 Pavir.4NG073200 Pavir.3KG159800 Pavir.1NG340900 Pavir.9NG177000 Pavir.8NG128500 Pavir.5NG055200 Pavir.9KG038700 Pavir.5KG691900 Pavir.6KG094000 Pavir.2NG533000 Pavir.1NG390800 Pavir.5KG337100
Pavir.9NG844500 Pavir.9NG438400 Pavir.6KG053000 Pavir.5KG647900 Pavir.6NG126700 Pavir.J179800 Pavir.1NG426400 Pavir.3KG522000 Pavir.5KG527600 Pavir.8NG271300 Pavir.4NG007800 Pavir.5NG344600 Pavir.2KG454600 Pavir.1KG547800 Pavir.1KG176000 Pavir.9NG220800 Pavir.1KG002800 Pavir.1NG559800 Pavir.3KG053200 Pavir.9NG680400 Pavir.7NG081300 Pavir.9KG312000 Pavir.J230000 Pavir.7KG322000 Pavir.8KG004100
Pavir.6KG133000 Pavir.3KG308500 Pavir.3NG098300 Pavir.3NG283500 Pavir.6KG337100 Pavir.7KG380000 Pavir.1KG305400 Pavir.5KG405500 Pavir.2NG431800 Pavir.1NG345600 Pavir.6NG129500 Pavir.4KG053900 Pavir.7NG345700 Pavir.6KG253700 Pavir.4NG018800 Pavir.3KG175800 Pavir.5NG630500 Pavir.5NG163900 Pavir.4KG280900 Pavir.J755800 Pavir.5NG035100 Pavir.2KG489500 Pavir.5NG453900 Pavir.5KG652500 Pavir.J323300
Pavir.9NG016700 Pavir.5NG106300 Pavir.2KG087200 Pavir.9NG656600 Pavir.1NG223300 Pavir.4NG212900 Pavir.2KG233900 Pavir.9KG275200 Pavir.1NG497900 Pavir.8NG067600 Pavir.9KG181800 Pavir.8KG126800 Pavir.5KG356700 Pavir.3KG324100 Pavir.6NG030900 Pavir.9KG514600 Pavir.9NG670800 Pavir.5KG362300 Pavir.2NG122300 Pavir.1NG558900 Pavir.6NG034400 Pavir.4NG135500 Pavir.9KG346100 Pavir.7NG113900 Pavir.6NG161600
Pavir.9KG601600 Pavir.J072600 Pavir.2KG139200 Pavir.7KG207300 Pavir.7NG433900 Pavir.3KG061900 Pavir.1KG394000 Pavir.2KG402800 Pavir.5KG186000 Pavir.4KG279600 Pavir.6KG281600 Pavir.5NG049100 Pavir.7KG157400 Pavir.9KG519200 Pavir.4KG254000 Pavir.2NG564400 Pavir.5NG007800 Pavir.5NG339200 Pavir.5KG475400 Pavir.9NG479500 Pavir.J008700 Pavir.2NG547500 Pavir.J491200 Pavir.2KG431700 Pavir.9NG855100
Pavir.2NG061200 Pavir.5NG048800 Pavir.9NG713100 Pavir.4KG054100 Pavir.J575500 Pavir.3NG118600 Pavir.1KG194500 Pavir.9KG393800 Pavir.1NG401100 Pavir.6NG180100 Pavir.2KG437300 Pavir.2KG357000 Pavir.9KG540400 Pavir.4KG063000 Pavir.7KG162700 Pavir.J603600 Pavir.7KG156600 Pavir.5KG050800 Pavir.5KG277100 Pavir.J515700 Pavir.9NG804100 Pavir.6KG136000 Pavir.7KG358000 Pavir.1NG423000 Pavir.1NG329100
Pavir.9NG135500 Pavir.3KG568800 Pavir.5KG233500 Pavir.8KG139100 Pavir.5KG653800 Pavir.1NG276700 Pavir.9NG532400 Pavir.6NG052700 Pavir.8KG087700 Pavir.5KG470100 Pavir.2NG444800 Pavir.1NG536800 Pavir.9NG129000 Pavir.1NG475000 Pavir.6NG233800 Pavir.5KG556900 Pavir.J239800 Pavir.5KG714400 Pavir.9NG826000 Pavir.1NG047600 Pavir.9KG161500 Pavir.J205400 Pavir.8NG012700 Pavir.9KG061100 Pavir.6KG299600
Pavir.5NG052400 Pavir.4KG138900 Pavir.6KG387700 Pavir.5KG540700 Pavir.6KG054500 Pavir.9NG293400 Pavir.7KG256700 Pavir.9KG132400 Pavir.4NG233800 Pavir.3KG336100 Pavir.1KG226700 Pavir.9NG023600 Pavir.5KG038900 Pavir.5NG490000 Pavir.1NG056600 Pavir.6KG139000 Pavir.5KG771100 Pavir.9NG760700 Pavir.2NG168100 Pavir.8KG177300 Pavir.1NG025600 Pavir.1KG178400 Pavir.9NG699900 Pavir.9KG348900 Pavir.2NG352400
Pavir.2KG100900 Pavir.6KG133100 Pavir.J402700 Pavir.5KG650700 Pavir.1NG495200 Pavir.8NG052800 Pavir.9KG116400 Pavir.9KG315900 Pavir.4NG020300 Pavir.9KG510700 Pavir.4NG217400 Pavir.9NG011200 Pavir.3KG265500 Pavir.1KG309700 Pavir.9NG827800 Pavir.9KG636500 Pavir.9NG794900 Pavir.9KG336300 Pavir.9NG439300 Pavir.3NG206000 Pavir.1KG037300 Pavir.6NG119800 Pavir.3NG309600 Pavir.1KG372700 Pavir.2KG340300
Pavir.6KG286000 Pavir.3KG290700 Pavir.9KG434600 Pavir.5KG290300 Pavir.9NG553800 Pavir.2KG557100 Pavir.1KG072700 Pavir.J139100 Pavir.5NG500100 Pavir.5KG711300 Pavir.2NG598600 Pavir.9NG809500 Pavir.8NG040900 Pavir.9KG457400 Pavir.3KG525700 Pavir.5KG188000 Pavir.J548900 Pavir.5KG702000 Pavir.J271500 Pavir.2KG530200 Pavir.6NG024600 Pavir.J086200 Pavir.3KG116800 Pavir.7NG269000 Pavir.2NG550600
Pavir.4KG044800 Pavir.1NG317200 Pavir.1NG520100 Pavir.9NG125200 Pavir.3KG181900 Pavir.6KG415800 Pavir.3NG276500 Pavir.2KG383300 Pavir.9NG354000 Pavir.4KG215900 Pavir.9KG372400 Pavir.2KG512000 Pavir.2KG305300 Pavir.9KG551000 Pavir.4KG024400 Pavir.5NG483400 Pavir.9KG169100 Pavir.6NG281000 Pavir.7NG263500 Pavir.4NG186200 Pavir.5NG433800 Pavir.4KG071700 Pavir.9KG556400 Pavir.3KG517400 Pavir.9KG157400
Pavir.3KG507000 Pavir.3NG262000 Pavir.7NG379700 Pavir.5NG493900 Pavir.6NG271600 Pavir.5NG088400 Pavir.5KG558300 Pavir.9NG254900 Pavir.9NG807100 Pavir.6NG082400 Pavir.7KG361500 Pavir.1NG457900 Pavir.5KG028600 Pavir.5KG418600 Pavir.5NG469700 Pavir.2KG193400 Pavir.4KG234200 Pavir.5KG376000 Pavir.8NG105900 Pavir.2NG199500 Pavir.2NG512000 Pavir.1KG437800 Pavir.5KG463300 Pavir.6KG273300 Pavir.5KG280600
Pavir.7NG226600 Pavir.5KG114200 Pavir.9NG077000 Pavir.9NG114300 Pavir.9NG209700 Pavir.5KG199300 Pavir.2NG392300 Pavir.J469400 Pavir.4KG387700 Pavir.2KG237700 Pavir.9NG472900 Pavir.1KG012800 Pavir.9NG028100 Pavir.1NG414400 Pavir.9NG056600 Pavir.5NG036200 Pavir.7KG003300 Pavir.4NG184700 Pavir.J550300 Pavir.4NG202200 Pavir.9NG011100 Pavir.9KG506600 Pavir.8KG278800 Pavir.9NG100800 Pavir.2KG227300
Pavir.1NG418500 Pavir.2KG003400 Pavir.6KG048400 Pavir.7KG121400 Pavir.9NG585800 Pavir.8KG084100 Pavir.2KG397300 Pavir.4NG193100 Pavir.1NG522800 Pavir.J199600 Pavir.J642100 Pavir.5KG107700 Pavir.7NG396100 Pavir.8NG009900 Pavir.6NG269500 Pavir.5KG684300 Pavir.1NG046400 Pavir.5NG149300 Pavir.J503200 Pavir.6KG132300 Pavir.9KG098400 Pavir.5NG077100 Pavir.3KG120900 Pavir.5KG097300 Pavir.8NG062700
Pavir.3NG140500 Pavir.6NG338400 Pavir.2KG303900 Pavir.5NG000600 Pavir.6NG352900 Pavir.4NG252000 Pavir.J401800 Pavir.5NG345900 Pavir.5KG444300 Pavir.1KG220400 Pavir.3KG476600 Pavir.9KG065400 Pavir.5KG661300 Pavir.1NG487100 Pavir.2KG399700 Pavir.6NG139600 Pavir.6KG338000 Pavir.9NG617700 Pavir.J485100 Pavir.1KG313800 Pavir.8NG256500 Pavir.9KG650900 Pavir.3KG006800 Pavir.3NG198700 Pavir.1KG474100
Pavir.2NG262900 Pavir.1NG395200 Pavir.4KG036900 Pavir.1KG515500 Pavir.6KG232800 Pavir.8NG182900 Pavir.9KG656200 Pavir.5NG124700 Pavir.1NG554800 Pavir.5KG758000 Pavir.5NG295000 Pavir.7KG103000 Pavir.5NG034100 Pavir.9NG699700 Pavir.2NG323600 Pavir.9KG601900 Pavir.J019000 Pavir.2NG447600 Pavir.5NG171600 Pavir.1NG197600 Pavir.9NG128000 Pavir.5NG214600 Pavir.5NG184900 Pavir.7KG306300 Pavir.1KG019800
Pavir.2NG647900 Pavir.6NG240600 Pavir.1NG342900 Pavir.3NG078000 Pavir.3NG150900 Pavir.5NG636300 Pavir.9KG062800 Pavir.2KG402600 Pavir.1NG411300 Pavir.9NG064100 Pavir.1KG181200 Pavir.8KG082200 Pavir.9KG237300 Pavir.8NG342000 Pavir.6KG360900 Pavir.1NG000600 Pavir.2KG534800 Pavir.7KG196800 Pavir.9NG849400 Pavir.8NG271600 Pavir.5KG580800 Pavir.8KG176900 Pavir.9KG451000 Pavir.5KG052300 Pavir.7NG029100
Pavir.2KG190100 Pavir.9KG006200 Pavir.6NG181500 Pavir.3KG019900 Pavir.4NG137500 Pavir.7NG230700 Pavir.9KG008300 Pavir.2NG477600 Pavir.6KG127400 Pavir.3KG093400 Pavir.9KG588800 Pavir.5KG699300 Pavir.9NG669700 Pavir.5KG339400 Pavir.8NG115200 Pavir.5KG769000 Pavir.5KG053300 Pavir.9NG127000 Pavir.3KG211700 Pavir.1KG296900 Pavir.7NG096300 Pavir.8NG098000 Pavir.J267600 Pavir.1NG530200 Pavir.3KG546800
Pavir.9KG456800 Pavir.J756600 Pavir.3NG185400 Pavir.2NG595000 Pavir.8KG213500 Pavir.5KG555300 Pavir.4KG239600 Pavir.5KG248200 Pavir.3KG383700 Pavir.1KG415500 Pavir.9NG132700 Pavir.9NG074800 Pavir.5NG248500 Pavir.1NG424000 Pavir.5NG603100 Pavir.6NG265700 Pavir.9KG359100 Pavir.9NG308200 Pavir.9KG285500 Pavir.2NG349900 Pavir.9NG013800 Pavir.8KG314900 Pavir.3KG082600 Pavir.9KG406800 Pavir.6NG273600
Pavir.5NG112100 Pavir.7NG341500 Pavir.8NG009600 Pavir.5KG542300 Pavir.4KG237000 Pavir.4KG087000 Pavir.5KG213400 Pavir.2KG265900 Pavir.5KG156600 Pavir.4NG181100 Pavir.7NG413800 Pavir.5NG555400 Pavir.6NG143600 Pavir.5KG498800 Pavir.6NG078900 Pavir.9NG135600 Pavir.J531100 Pavir.9KG158000 Pavir.7NG144200 Pavir.1KG032400 Pavir.9NG315900 Pavir.1NG494700 Pavir.1NG454700 Pavir.9KG602100 Pavir.5KG074800
Pavir.4KG004700 Pavir.9NG626900 Pavir.9NG565900 Pavir.5NG068400 Pavir.J620100 Pavir.1KG091600 Pavir.2NG349800 Pavir.5KG509700 Pavir.9NG374400 Pavir.7KG180500 Pavir.6KG375200 Pavir.9NG647400 Pavir.3KG227000 Pavir.2NG556100 Pavir.9KG041200 Pavir.2NG511400 Pavir.2KG185100 Pavir.5NG123000 Pavir.5KG699800 Pavir.3NG080000 Pavir.2KG489000 Pavir.9NG277200 Pavir.7KG063900 Pavir.3NG234100 Pavir.5NG281000
Pavir.3KG553400 Pavir.7KG264900 Pavir.6KG335600 Pavir.5KG546100 Pavir.9KG450100 Pavir.2NG181500 Pavir.5NG154500 Pavir.7KG392200 Pavir.2KG541700 Pavir.4NG300500 Pavir.5NG018400 Pavir.5NG049600 Pavir.5NG032200 Pavir.9NG783300 Pavir.5NG551200 Pavir.1NG201600 Pavir.3KG362200 Pavir.9NG192500 Pavir.9NG621500 Pavir.9NG243000 Pavir.2NG493200 Pavir.3NG226600 Pavir.3KG105500 Pavir.2NG076300 Pavir.9KG603200
Pavir.6KG392100 Pavir.4NG245800 Pavir.2KG357100 Pavir.9KG410200 Pavir.7KG307200 Pavir.5KG349700 Pavir.J112100 Pavir.7NG113500 Pavir.9NG760400 Pavir.3KG493500 Pavir.1KG392600 Pavir.1NG460600 Pavir.1KG176100 Pavir.3KG477600 Pavir.2KG361700 Pavir.J505800 Pavir.J756200 Pavir.8NG149200 Pavir.5NG640200 Pavir.1KG265100 Pavir.9KG211400 Pavir.8KG312700 Pavir.8NG355100 Pavir.6KG173900 Pavir.9NG393000
Pavir.7KG162800 Pavir.J290900 Pavir.2KG317000 Pavir.1NG472800 Pavir.3NG212300 Pavir.1KG335700 Pavir.5NG122700 Pavir.5NG381800 Pavir.7NG332000 Pavir.1KG136400 Pavir.5KG026200 Pavir.9KG383000 Pavir.5NG059400 Pavir.2NG388300 Pavir.9KG563900 Pavir.7NG041600 Pavir.4KG283100 Pavir.8KG287500 Pavir.1NG469000 Pavir.9NG268400 Pavir.6KG339000 Pavir.4NG073300 Pavir.2KG463400 Pavir.9KG594300 Pavir.9NG629800
Pavir.4KG117600 Pavir.J739100 Pavir.9NG075800 Pavir.8KG341900 Pavir.J184200 Pavir.9NG583400 Pavir.9NG442500 Pavir.5NG408400 Pavir.9NG742000 Pavir.1NG223200 Pavir.4NG131100 Pavir.6NG046400 Pavir.2NG270600 Pavir.3KG487700 Pavir.5NG071700 Pavir.J462600 Pavir.9KG424300 Pavir.6NG096200 Pavir.7KG154800 Pavir.5KG389600 Pavir.5NG526500 Pavir.2NG448500 Pavir.9NG254400 Pavir.3KG549100 Pavir.5NG384100
Pavir.5NG597500 Pavir.7NG166600 Pavir.9KG006800 Pavir.4KG404600 Pavir.8KG067000 Pavir.2NG061300 Pavir.3KG524100 Pavir.9KG195000 Pavir.2NG397100 Pavir.7NG421500 Pavir.2KG549400 Pavir.4NG322800
